# Redox homeostasis > controlled reactive oxygen generation > xanthine dehydrogenase

Organism: Cenchrus purpureus
Source: MapMan bin assignment (PLAZA 5.0)

Genes assigned to this bin (2):
- GWHGAORA028053
- GWHGAORA053077

Identifier: 10.1.2
Parent bin: Redox homeostasis > controlled reactive oxygen generation
